A KEGG organism pathway
Organism: Puccinia striiformis f. sp. tritici (wheat yellow rust fungus) (Eukaryotes > Fungi > Basidiomycetes > Pucciniomycetes)
Projected from a reference pathway through KEGG orthologs, so not all of it need apply to this organism.

Reactions
  (Gal)1 (GlcNAc)2 (S)1 => (Gal)1 (GlcNAc)1 (S)1. G13074 + H2O <=> G01391 + N-Acetyl-D-glucosamine (R07809, EC 3.2.1.52). Catalysed by hexosaminidase: Pst134EA_011485.
  (Gal)1 (GlcNAc)2 (S)2 => (Gal)1 (GlcNAc)1 (S)1. G13073 + H2O <=> G01391 + N-Acetyl-D-glucosamine 6-sulfate (R07810, EC 3.2.1.52). Catalysed by hexosaminidase: Pst134EA_011485.

Name of this pathway: Glycosaminoglycan degradation - Puccinia striiformis f. sp. tritici (wheat yellow rust fungus)
KEGG pathway pstr00531
Class: Metabolism > Glycan biosynthesis and metabolism
